Organism: Paenibacillus borealis. Proteins placed by automatic annotation (unreviewed entries).

Sub-pathway: S-methyl-5-thio-alpha-D-ribose 1-phosphate from S-methyl-5'-thioadenosine (hydrolase route)
Step 1 of 2: adenosylhomocysteine nucleosidase (EC 3.2.2.9); methylthioadenosine nucleosidase (EC 3.2.2.16). Genes: mtnN (PBOR_07320, A0A089L7H9)
  S-methyl-5'-thioadenosine + H2O = 5-(methylsulfanyl)-D-ribose + adenine [RHEA:13617]
  S-adenosyl-L-homocysteine + H2O = S-(5-deoxy-D-ribos-5-yl)-L-homocysteine + adenine [RHEA:17805]
  5'-deoxyadenosine + H2O = 5-deoxy-D-ribose + adenine [RHEA:29859]

Not placed at a step:
Other members. Genes: PBOR_15460 (A0A089MNQ7)

Pathway: L-methionine biosynthesis via salvage pathway (amino-acid biosynthesis) in Paenibacillus borealis.
